Organism: Gordonia spumicola. Proteins placed by automatic annotation (unreviewed entries).

Sub-pathway: alpha-ribazole from 5,6-dimethylbenzimidazole
Step 1 of 2: nicotinate-nucleotide--dimethylbenzimidazole phosphoribosyltransferase (EC 2.4.2.21). Genes: cobT (nbrc107696_38360, A0A7I9VED4)
  5,6-dimethylbenzimidazole + nicotinate beta-D-ribonucleotide = alpha-ribazole 5'-phosphate + nicotinate + H(+) [RHEA:11196]

Pathway: alpha-ribazole biosynthesis (nucleoside biosynthesis) in Gordonia spumicola.
